Glycine biosynthesis in Providencia rustigianii DSM 4541

Class: Amino-acid biosynthesis. Proteins placed by automatic annotation (unreviewed entries).

Sub-pathway: glycine from L-serine
Step 1 of 1: glycine hydroxymethyltransferase (EC 2.1.2.1). Genes: glyA (PROVRUST_06684, D1P3S8)
  (6R)-5,10-methylene-5,6,7,8-tetrahydrofolate + glycine + H2O = (6S)-5,6,7,8-tetrahydrofolate + L-serine [RHEA:15481]
